# Cationic antimicrobial peptide (CAMP) resistance - Streptococcus mutans NN2025 (serotype c)
KEGG pathway smc01503
Organism: Streptococcus mutans NN2025 (serotype c) (Prokaryotes > Bacteria > Bacilli > Streptococcus)
Projected from a reference pathway through KEGG orthologs, so not all of it need apply to this organism.
Class: Human Diseases > Drug resistance: antimicrobial

## Interactions and regulation (reference wiring, genes placed by orthology)
* Key: -> activation, -| inhibition, => induced expression, =| repressed expression, --- binding, -+- dissociation, ..> indirect effect, -/- lost interaction, ... state change.
* dltD --- dltB
* dltC --- D-Alanine

## Genes
* htrA (SmuNN2025_1894): serine protease [K04771; EC 3.4.21.107]
* dltA (SmuNN2025_0428): putative D-alanine-D-alanyl carrier protein ligase [K03367; EC 6.1.1.13]
* dltB (SmuNN2025_0429): integral membrane protein [K03739]
* dltC (SmuNN2025_0430): putative D-alanyl carrier protein [K14188; EC 6.1.1.13]
* dltD (SmuNN2025_0431): putative extramembranal protein [K03740]
